Urea cycle in Fusarium acutatum

Class: Nitrogen metabolism. Proteins placed by automatic annotation (unreviewed entries).

Sub-pathway: L-ornithine and urea from L-arginine
Step 1 of 1: arginase (EC 3.5.3.1). Genes: FACUT_9096 (A0A8H4ND48)
  L-arginine + H2O = urea + L-ornithine [RHEA:20569]
